One subsystem of EMBL GEMs Flavihumibacter solisilvae 3 3, a genome-scale metabolic model of Flavihumibacter solisilvae 3 3: 23 reactions and 21 genes.
The model file names no subsystems; reactions are grouped by the subsystem or pathway that their identifiers have in BiGG, VMH, KEGG or MetaCyc, so a group may be only a fragment of its pathway.

reaction | equation | compartment | EC | gene rule | PMID
Adenylosuccinate synthase | L-Aspartate + GTP + IMP → N6-(1,2-Dicarboxyethyl)-AMP + GDP + 2 H+ + Phosphate | cytosol | 6.3.4.4 | WP_039143534.1 | -
Adenylsuccinate lyase | N6-(1,2-Dicarboxyethyl)-AMP ⇌ AMP + Fumarate | cytosol | 4.3.2.2 | WP_039142344.1 | -
Adenylosuccinate lyase | (S)-2-[5-Amino-1-(5-phospho-D-ribosyl)imidazole-4-carboxamido]succinate ⇌ 5-Amino-1-(5-Phospho-D-ribosyl)imidazole-4-carboxamide + Fumarate | cytosol | 4.3.2.2 | WP_039142344.1 | -
Phosphoribosylaminoimidazolecarboxamide formyltransferase | 10-Formyltetrahydrofolate + 5-Amino-1-(5-Phospho-D-ribosyl)imidazole-4-carboxamide ⇌ 5-Formamido-1-(5-phospho-D-ribosyl)imidazole-4-carboxamide + 5,6,7,8-Tetrahydrofolate | cytosol | 2.1.2.3 | WP_039136839.1 | -
IMP cyclohydrolase | H2O + IMP ⇌ 5-Formamido-1-(5-phospho-D-ribosyl)imidazole-4-carboxamide | cytosol | 3.5.4.10 | WP_039136839.1 | -
Phosphoribosylglycinamide formyltransferase | 10-Formyltetrahydrofolate + N1-(5-Phospho-D-ribosyl)glycinamide ⇌ N2-Formyl-N1-(5-phospho-D-ribosyl)glycinamide + H+ + 5,6,7,8-Tetrahydrofolate | cytosol | 2.1.2.2 | WP_082037817.1 | -
Phosphoribosylformylglycinamidine synthase | ATP + N2-Formyl-N1-(5-phospho-D-ribosyl)glycinamide + L-Glutamine + H2O → ADP + 2-(Formamido)-N1-(5-phospho-D-ribosyl)acetamidine + L-Glutamate + H+ + Phosphate | cytosol | 6.3.5.3 | WP_039143070.1 or WP_039143319.1 | -
Phosphoribosylaminoimidazole synthase | ATP + 2-(Formamido)-N1-(5-phospho-D-ribosyl)acetamidine → ADP + 5-amino-1-(5-phospho-D-ribosyl)imidazole + 2 H+ + Phosphate | cytosol | 6.3.3.1 | WP_039139267.1 | -
Aspartate carbamoyltransferase | L-Aspartate + Carbamoyl phosphate → N-Carbamoyl-L-aspartate + H+ + Phosphate | cytosol | 2.1.3.2 | WP_039141499.1 | -
Dihydroorotase | (S)-Dihydroorotate + H2O ⇌ N-Carbamoyl-L-aspartate + H+ | cytosol | 3.5.2.3 | WP_039141119.1 or WP_039143462.1 | -
CTP synthase (glutamine) | ATP + L-Glutamine + H2O + UTP → ADP + CTP + L-Glutamate + 2 H+ + Phosphate | cytosol | 6.3.4.2 | WP_039143057.1 | -
Dihydoorotic acid dehydrogenase (quinone8) | (S)-Dihydroorotate + Ubiquinone-8 → Orotate + Ubiquinol-8 | cytosol | - | WP_039143687.1 | -
Orotate phosphoribosyltransferase | Orotidine 5'-phosphate + Diphosphate ⇌ Orotate + 5-Phospho-alpha-D-ribose 1-diphosphate | cytosol | 2.4.2.10 | WP_039141709.1 | -
Glutamine phosphoribosyldiphosphate amidotransferase | L-Glutamine + H2O + 5-Phospho-alpha-D-ribose 1-diphosphate → L-Glutamate + Diphosphate + 5-Phospho-beta-D-ribosylamine | cytosol | 2.4.2.14 | WP_039136149.1 | -
Phosphoribosylglycinamide synthase | ATP + Glycine + 5-Phospho-beta-D-ribosylamine ⇌ ADP + N1-(5-Phospho-D-ribosyl)glycinamide + H+ + Phosphate | cytosol | 6.3.4.13 | WP_039139760.1 | -
Dihydroorotic acid (menaquinone-8) | (S)-Dihydroorotate + Menaquinone 8 → Menaquinol 8 + Orotate | cytosol | - | WP_039143687.1 | -
Dihydoorotic acid dehydrogenase  irreversible | (S)-Dihydroorotate + O2 → Hydrogen peroxide + Orotate | cytosol | 1.3.99.11 | WP_039143687.1 | -
IMP dehydrogenase | H2O + IMP + NAD+ → H+ + NADH + Xanthosine 5'-phosphate | cytosol | 1.1.1.205 | WP_039139106.1 or WP_039142492.1 | -
GMP synthase | ATP + Ammonium + Xanthosine 5'-phosphate → AMP + GMP + 2 H+ + Diphosphate | cytosol | 6.3.5.2 | WP_039137681.1 | -
Guanylate kinase  GMPdATP | DATP + GMP ⇌ DADP + GDP | cytosol | 2.7.4.8 | WP_039139502.1 | -
GMP synthase | ATP + L-Glutamine + H2O + Xanthosine 5'-phosphate → AMP + L-Glutamate + GMP + 2 H+ + Diphosphate | cytosol | 6.3.5.2 | WP_039137681.1 | -
Orotidine-5'-phosphate decarboxylase | H+ + Orotidine 5'-phosphate → CO2 + UMP | cytosol | 4.1.1.23 | WP_039142556.1 | -
Phosphoribosylaminoimidazolesuccinocarboxamide synthase | 5-amino-1-(5-phospho-D-ribosyl)imidazole-4-carboxylate + L-Aspartate + ATP → (S)-2-[5-Amino-1-(5-phospho-D-ribosyl)imidazole-4-carboxamido]succinate + ADP + H+ + Phosphate | cytosol | 6.3.2.6 | WP_039138884.1 | -

Genes: WP_039142344.1, WP_039143534.1, WP_039136839.1, WP_039141499.1, WP_039143057.1, WP_039143687.1, WP_039141119.1, WP_039143462.1, WP_082037817.1, WP_039139502.1, WP_039136149.1, WP_039137681.1, WP_039139106.1, WP_039142492.1, WP_039142556.1, WP_039141709.1, WP_039139760.1, WP_039139267.1, WP_039138884.1, WP_039143070.1, WP_039143319.1

Subsystem: Purine and Pyrimidine Biosynthesis